Organism: Kribbella shirazensis. Proteins placed by automatic annotation (unreviewed entries).

Sub-pathway: 5-aminolevulinate from L-glutamyl-tRNA(Glu)
Step 1 of 2: glutamyl-tRNA reductase (EC 1.2.1.70). Genes: hemA (BJY22_001935, A0A7X5V7U3)
  (S)-4-amino-5-oxopentanoate + tRNA(Glu) + NADP(+) = L-glutamyl-tRNA(Glu) + NADPH + H(+) [RHEA:12344]
Step 2 of 2: glutamate-1-semialdehyde 2,1-aminomutase (EC 5.4.3.8). Genes: hemL (BJY22_001971, A0A7X6A0L6)
  (S)-4-amino-5-oxopentanoate = 5-aminolevulinate [RHEA:14265]

Sub-pathway: coproporphyrinogen-III from 5-aminolevulinate
Step 1 of 4: porphobilinogen synthase (EC 4.2.1.24). Genes: BJY22_001938 (A0A7X5V8J3)
  2 5-aminolevulinate = porphobilinogen + 2 H2O + H(+) [RHEA:24064]
Step 4 of 4: uroporphyrinogen decarboxylase (EC 4.1.1.37). Genes: hemE (BJY22_005811, A0A7X6A4A1)
  uroporphyrinogen III + 4 H(+) = coproporphyrinogen III + 4 CO2 [RHEA:19865]

Pathway: protoporphyrin-IX biosynthesis (porphyrin-containing compound metabolism) in Kribbella shirazensis.
